441162.11 (emmamglass/ProbioticsAndWomensHealth): Tryptophan metabolism
Organism: Burkholderia oklahomensis C6786
19 reactions and 33 genes.
The model file names no subsystems; reactions are grouped by the subsystem or pathway that their identifiers have in BiGG, VMH, KEGG or MetaCyc, so a group may be only a fragment of its pathway.
The model names genes by KEGG entries, such as boc:BG90_5272. These are probably homologs, not this organism's own genes.

reaction | equation | compartment | EC | gene rule | PMID
rxn38702_c: Indole Acetamide Hydrolase | Indole-3-acetamide + H2O -> Indoleacetate + NH3 | cytosol | 3.5.1.4 | boc:BG90_5272 or boc:BG90_4762 or gsk:KN400_2489 or vei:Veis_0353 or boc:BG90_5511 or mvq:MYVA_1393 or boc:BG90_4340 or boc:BG90_4007 or boc:BG90_424 or glo:Glov_3100 or lagg:B0E33_10030 or boc:BG90_1726 | -
rxn31901_c: Indole-3-acetaldehyde:NAD+ oxidoreductase | Indoleacetaldehyde + H2O + NAD <-> NADH + 2 H+ + Indoleacetate | cytosol | 1.2.1.3 | bxe:Bxe_A0172 or sld:T261_0279 or bok:DM82_450 or boc:BG90_3256 or bok:DM82_5641 | -
rxn38356_c: 3-Indoleacetonitrile aminohydrolase | 3-Indoleacetonitrile + 2 H2O <-> NH3 + Indoleacetate | cytosol | 3.5.5.1 | dar:Daro_3329 | -
rxn02743_c: 2-Aminomuconate Aminohydrolase | o-Aminomuconate + H2O -> 4-Oxalocrotonate + NH3 | cytosol | 3.5.99.5 | sufl:FIL70_14010 or tcn:H9L16_12750 or aqs:DKK66_07200 | -
rxn33432_c: 5-Hydroxyindoleacetaldehyde:NAD+ oxidoreductase | 5-Hydroxyindoleacetaldehyde + H2O + NAD <-> 5-Hydroxyindoleacetate + NADH + 2 H+ | cytosol | 1.2.1.3 | bxe:Bxe_A0172 or sld:T261_0279 or bok:DM82_450 or boc:BG90_3256 or bok:DM82_5641 | -
rxn00478_c: L-tryptophan:oxygen 2,3-oxidoreductase (decyclizing) | L-Tryptophan + O2 -> N-Formylkynurenine | cytosol | 1.13.11.11, 1.13.11.52 | bok:DM82_235 | -
rxn34212_c: Arylformamidase | H2O + N-Formylkynurenine <-> L-Kynurenine + Formate + H+ | cytosol | 3.5.1.9 | boc:BG90_787 or boj:CBF45_12455 or boc:BG90_4477 | -
rxn03362_c: Aryl-formylamine amidohydrolase | 5-Hydroxy-N-formylkynurenine + H2O <-> 5-Hydroxykynurenine + Formate + H+ | cytosol | 3.5.1.9 | boc:BG90_787 or boj:CBF45_12455 or boc:BG90_4477 | -
rxn00729_c: N-Formylanthranilate amidohydrolase | Formylanthranilate + H2O <-> Formate + H+ + Anthranilate | cytosol | 3.5.1.9 | boc:BG90_787 or boj:CBF45_12455 or boc:BG90_4477 | -
rxn03360_c: 5-Hydroxykynurenamine decarboxy-lyase | 5-Hydroxykynurenine + H+ -> 5-Hydroxykynurenamine + CO2 | cytosol | 4.1.1.28 | bbro:BAU06_07070 | -
rxn00728_c: L-Kynurenine hydrolase | L-Kynurenine + H2O -> L-Alanine + H+ + Anthranilate | cytosol | 3.7.1.3 | bok:DM82_236 | -
rxn02767_c: Formylkynurenine hydrolase | H2O + N-Formylkynurenine -> L-Alanine + H+ + Formylanthranilate | cytosol | 3.7.1.3 | bok:DM82_236 | -
rxn03003_c: 2-Amino-3-carboxymuconate semialdehyde carboxy-lyase | 2-Amino-3-carboxymuconate semialdehyde + H+ -> 2-Aminomuconate semialdehyde + CO2 | cytosol | 4.1.1.45 | ctm:Cabther_A0087 | -
rxn01930_c: 3-Hydroxy-L-kynurenine hydrolase | 3-Hydroxy-L-kynurenine + H2O -> L-Alanine + H+ + 3-Hydroxyanthranilate | cytosol | 3.7.1.3 | bok:DM82_236 | -
rxn11962_c: Hydorogen-peroxide:hydrogen-peroxide oxidoreductase | 2 3-Hydroxyanthranilate + 4 O2 -> 2 O2- + Cinnavalininate + 2 H2O2 + 2 H+ | cytosol | 1.11.1.21, 1.11.1.6 | boc:BG90_3932 or boc:BG90_2202 or rsa:RSal33209_0845 | -
rxn33618_c: 2-Oxoadipate Dehydrogenase Complex | NAD + CoA + 2-Oxoadipate <-> NADH + CO2 + Glutaryl-CoA | cytosol | 1.2.4.2, 1.8.1.4, 2.3.1.61 | boc:BG90_3568 | -
rxn32690_c: Aromatic-L-amino-acid decarboxylase | L-Tryptophan + H+ -> Tryptamine + CO2 | cytosol | 4.1.1.105, 4.1.1.28 | bbro:BAU06_07070 | -
rxn01948_c: 5-Hydroxy-L-tryptophan decarboxy-lyase | 5-Hydroxy-L-tryptophan + H+ -> Serotonin + CO2 | cytosol | 4.1.1.28 | bbro:BAU06_07070 | -
rxn02084_c: Acetyl-CoA:aralkylamine N-acetyltransferase | Serotonin + Acetyl-CoA -> N-Acetylserotonin + CoA + H+ | cytosol | 2.3.1.87 | smaf:D781_3274 | -